L-threonine biosynthesis in Alkalihalophilus pseudofirmus OF4

Class: Amino-acid biosynthesis. Proteins placed by automatic annotation (unreviewed entries).

Sub-pathway: L-threonine from L-aspartate
Step 1 of 5: aspartate kinase (EC 2.7.2.4). Genes: dapG (BpOF4_19665, D3FTZ1), lysC (BpOF4_03135, D3FWG1), yclM (BpOF4_14440, D3FZ68)
  L-aspartate + ATP = 4-phospho-L-aspartate + ADP [RHEA:23776]
Step 2 of 5: aspartate-semialdehyde dehydrogenase (EC 1.2.1.11). Genes: asd (BpOF4_19670, D3FTZ2)
  L-aspartate 4-semialdehyde + phosphate + NADP(+) = 4-phospho-L-aspartate + NADPH + H(+) [RHEA:24284]
Step 3 of 5: homoserine dehydrogenase (EC 1.1.1.3). Genes: hom (BpOF4_11785, D3FVX8), hdhA (BpOF4_04890, D3FZ09), hom (BpOF4_15865, D3G0R0)
  L-homoserine + NADP(+) = L-aspartate 4-semialdehyde + NADPH + H(+) [RHEA:15761]
Step 4 of 5: homoserine kinase (EC 2.7.1.39). Genes: thrB (BpOF4_04880, D3FZ07)
  L-homoserine + ATP = O-phospho-L-homoserine + ADP + H(+) [RHEA:13985]
Step 5 of 5: threonine synthase (EC 4.2.3.1). Genes: thrC (BpOF4_04885, D3FZ08)
  O-phospho-L-homoserine + H2O = L-threonine + phosphate [RHEA:10840]
